A KEGG organism pathway
Organism: Mogibacterium neglectum (Prokaryotes > Bacteria > Clostridia > Mogibacterium)
The steps and any description are KEGG's general ones. This genome's genes are matched to them by orthology.
Only part of this genome's gene assignments is listed here.

Reactions
* (2S,4S)-4-Hydroxy-2,3,4,5-tetrahydrodipicolinate => 2,3,4,5-Tetrahydrodipicolinate. 2,3,4,5-Tetrahydrodipicolinate + NAD+ + H2O <=> (2S,4S)-4-Hydroxy-2,3,4,5-tetrahydrodipicolinate + NADH + H+ (R04198, EC 1.17.1.8). Catalysed by 4-hydroxy-tetrahydrodipicolinate reductase: dapB (QU661_02770).
* (2S,4S)-4-Hydroxy-2,3,4,5-tetrahydrodipicolinate => 2,3,4,5-Tetrahydrodipicolinate. 2,3,4,5-Tetrahydrodipicolinate + NADP+ + H2O <=> (2S,4S)-4-Hydroxy-2,3,4,5-tetrahydrodipicolinate + NADPH + H+ (R04199, EC 1.17.1.8). Catalysed by 4-hydroxy-tetrahydrodipicolinate reductase: dapB.

Name of this pathway: Monobactam biosynthesis - Mogibacterium neglectum
KEGG pathway mnl00261
Class: Metabolism > Biosynthesis of other secondary metabolites

Monobactams are beta-lactam antibiotics containing a monocyclic beta-lactam nucleus, which is structurally different from penicillin and cephalosporin core structures with another fused ring. This diagram shows biosynthesis of nocardicin A, a naturally occurring monobactam, via the pentapeptide formed by condensation of L-4-hydroxyphenylglycine (L-pHPG), L-arginine and L-serine. Other naturally occurring monobactams are also shown but the biosynthetic pathway is not yet fully characterized. Sulfazecin and other 3-aminomonobactamic acid derivatives are derived from serine or threonine, and tabtoxinine-beta-lactam is a phytotoxin. Aztreonam, a synthetic monobactam originally isolated as SQ 26,180 from Chromobacterium violaceum, is the first clinically used monobactam.
